DTDP-L-rhamnose biosynthesis in Teichococcus deserti

Class: Carbohydrate biosynthesis. Proteins placed by automatic annotation (unreviewed entries).

Member: dTDP-4-dehydrorhamnose 3,5-epimerase (EC 5.1.3.13). Genes: BKE38_19255 (A0A1V2GZ84), BKE38_10825 (A0A1V2H4W9)
  dTDP-4-dehydro-6-deoxy-alpha-D-glucose = dTDP-4-dehydro-beta-L-rhamnose [RHEA:16969]
Member: dTDP-4-dehydrorhamnose reductase (EC 1.1.1.133). Genes: BKE38_10835 (A0A1V2H2U1)
  dTDP-beta-L-rhamnose + NADP(+) = dTDP-4-dehydro-beta-L-rhamnose + NADPH + H(+) [RHEA:21796]
